# Folate biosynthesis - Moritella yayanosii
KEGG pathway mya00790
Organism: Moritella yayanosii (Prokaryotes > Bacteria > other Gammaproteobacteria > Moritella)
The steps and any description are KEGG's general ones. This genome's genes are matched to them by orthology.
Class: Metabolism > Metabolism of cofactors and vitamins

Tetrahydrofolate biosynthesis, GTP => THF (module M00126, complete in this genome):
Step 1: GTP => Formamidopyrimidine nucleoside triphosphate. GTP + H2O <=> Formamidopyrimidine nucleoside triphosphate (R00428, EC 3.5.4.16). Catalysed by GTP cyclohydrolase IA: folE (MORIYA_0287).
Step 2: Formamidopyrimidine nucleoside triphosphate => 2,5-Diaminopyrimidine nucleoside triphosphate. Formamidopyrimidine nucleoside triphosphate + H2O <=> 2,5-Diaminopyrimidine nucleoside triphosphate + Formate (R05046, EC 3.5.4.16). Catalysed by GTP cyclohydrolase IA: folE.
Step 3: 2,5-Diaminopyrimidine nucleoside triphosphate <=> 2,5-Diamino-6-(5'-triphosphoryl-3',4'-trihydroxy-2'-oxopentyl)-amino-4-oxopyrimidine (R05048, EC 3.5.4.16). Catalysed by GTP cyclohydrolase IA: folE.
Step 4: 2,5-Diamino-6-(5'-triphosphoryl-3',4'-trihydroxy-2'-oxopentyl)-amino-4-oxopyrimidine => 7,8-Dihydroneopterin 3'-triphosphate. 7,8-Dihydroneopterin 3'-triphosphate + H2O <=> 2,5-Diamino-6-(5'-triphosphoryl-3',4'-trihydroxy-2'-oxopentyl)-amino-4-oxopyrimidine (R04639, EC 3.5.4.16). Catalysed by GTP cyclohydrolase IA: folE.
Step 5: 7,8-Dihydroneopterin 3'-triphosphate => Dihydroneopterin phosphate. Reaction R04638. No gene is listed for this step.
Step 6: Dihydroneopterin phosphate => 7,8-Dihydroneopterin. Reaction R04621. No gene is listed for this step.
  Alternative to steps 5-6: 7,8-Dihydroneopterin 3'-triphosphate => 7,8-Dihydroneopterin. 7,8-Dihydroneopterin 3'-triphosphate + 3 H2O <=> 7,8-Dihydroneopterin + 3 Orthophosphate (R04620, EC 3.1.3.1). Catalysed by alkaline phosphatase: MORIYA_1135.
Step 7: 7,8-Dihydroneopterin => 6-(Hydroxymethyl)-7,8-dihydropterin. 7,8-Dihydroneopterin <=> Glycolaldehyde + 6-(Hydroxymethyl)-7,8-dihydropterin (R03504, EC 4.1.2.25). Catalysed by 7,8-dihydroneopterin aldolase/epimerase/oxygenase: folB (MORIYA_2468).
Step 8: 6-(Hydroxymethyl)-7,8-dihydropterin => 6-Hydroxymethyl-7,8-dihydropterin diphosphate. ATP + 6-(Hydroxymethyl)-7,8-dihydropterin <=> AMP + 6-Hydroxymethyl-7,8-dihydropterin diphosphate (R03503, EC 2.7.6.3). Catalysed by 2-amino-4-hydroxy-6-hydroxymethyldihydropteridine diphosphokinase: MORIYA_2467, folK (MORIYA_3862).
Step 9: From the product of step 7: 6-(Hydroxymethyl)-7,8-dihydropterin => Dihydropteroate. 6-(Hydroxymethyl)-7,8-dihydropterin + 4-Aminobenzoate <=> Dihydropteroate + H2O (R03066, EC 2.5.1.15). Catalysed by dihydropteroate synthase: folP (MORIYA_3767).
Step 10: From the product of step 8: 6-Hydroxymethyl-7,8-dihydropterin diphosphate => Dihydropteroate. 6-Hydroxymethyl-7,8-dihydropterin diphosphate + 4-Aminobenzoate <=> Diphosphate + Dihydropteroate (R03067, EC 2.5.1.15). Catalysed by dihydropteroate synthase: folP.
Step 11: Dihydropteroate => Dihydrofolate. ATP + Dihydropteroate + L-Glutamate <=> ADP + Orthophosphate + Dihydrofolate (R02237, EC 6.3.2.12, 6.3.2.17). Catalysed by dihydrofolate synthase / folylpolyglutamate synthase: folC (MORIYA_0119).
Step 12: Dihydrofolate <=> Tetrahydrofolate. Tetrahydrofolate + NAD+ <=> Dihydrofolate + NADH + H+ (R00936, EC 1.5.1.3). Catalysed by dihydrofolate reductase: folA (MORIYA_3615). Alternatively: Tetrahydrofolate + NADP+ <=> Dihydrofolate + NADPH + H+ (R00939, EC 1.5.1.3). Catalysed by dihydrofolate reductase: folA.

Molybdenum cofactor biosynthesis, GTP => molybdenum cofactor (module M00880, complete in this genome):
Step 1: GTP => (8S)-3',8-Cyclo-7,8-dihydroguanosine 5'-triphosphate. GTP + S-Adenosyl-L-methionine + Reduced acceptor <=> (8S)-3',8-Cyclo-7,8-dihydroguanosine 5'-triphosphate + 5'-Deoxyadenosine + L-Methionine + Acceptor (R09394, EC 4.1.99.22). Catalysed by GTP 3',8-cyclase: moaA (MORIYA_1018).
Step 2: (8S)-3',8-Cyclo-7,8-dihydroguanosine 5'-triphosphate => Precursor Z. (8S)-3',8-Cyclo-7,8-dihydroguanosine 5'-triphosphate + H2O <=> Precursor Z + Diphosphate (R11372, EC 4.6.1.17). Catalysed by cyclic pyranopterin monophosphate synthase: moaC (MORIYA_1009).
Step 3: Precursor Z => Molybdopterin. Precursor Z + 2 Thiocarboxy-[sulfur-carrier protein] <=> Molybdopterin + 2 Sulfur-carrier protein (R09395, EC 2.8.1.12). Catalysed by molybdopterin synthase catalytic subunit: moaE (MORIYA_1007).
Step 4: Molybdopterin => Adenylated molybdopterin. ATP + Molybdopterin <=> Diphosphate + Adenylated molybdopterin (R09726, EC 2.7.7.75). Catalysed by molybdopterin adenylyltransferase: moaB (MORIYA_1010); molybdopterin adenylyltransferase: mogA (MORIYA_0899).
Step 5: Adenylated molybdopterin => Molybdoenzyme molybdenum cofactor. Adenylated molybdopterin + Molybdate <=> Molybdoenzyme molybdenum cofactor + AMP + H2O (R09735, EC 2.10.1.1). Catalysed by molybdopterin molybdotransferase: moeA (MORIYA_0286), MORIYA_2211.

PreQ1 biosynthesis, GTP => 7-Aminomethyl-7-deazaguanine (module M00988, partly present):
Step 1: GTP => Formamidopyrimidine nucleoside triphosphate. Reaction R00428 (folE), as in step 1 of module M00126.
Step 2: Formamidopyrimidine nucleoside triphosphate => 2,5-Diaminopyrimidine nucleoside triphosphate. Reaction R05046 (folE), as in step 2 of module M00126.
Step 3: 2,5-Diaminopyrimidine nucleoside triphosphate => 2,5-Diamino-6-(5'-triphosphoryl-3',4'-trihydroxy-2'-oxopentyl)-amino-4-oxopyrimidine. Reaction R05048 (folE), as in step 3 of module M00126.
Step 4: 2,5-Diamino-6-(5'-triphosphoryl-3',4'-trihydroxy-2'-oxopentyl)-amino-4-oxopyrimidine => 7,8-Dihydroneopterin 3'-triphosphate. Reaction R04639 (folE), as in step 4 of module M00126.
Step 5: 7,8-Dihydroneopterin 3'-triphosphate => 6-Carboxy-5,6,7,8-tetrahydropterin. Reaction R09959. No gene is listed for this step.
Step 6: 6-Carboxy-5,6,7,8-tetrahydropterin => 7-Carboxy-7-carbaguanine. 6-Carboxy-5,6,7,8-tetrahydropterin <=> 7-Carboxy-7-carbaguanine + Ammonia (R10002, EC 4.3.99.3). Catalysed by 7-carboxy-7-deazaguanine synthase: ygcF (MORIYA_0921).
Step 7: 7-Carboxy-7-carbaguanine => 7-Cyano-7-carbaguanine. 2 ATP + Ammonia + 7-Carboxy-7-carbaguanine <=> 2 AMP + 2 Diphosphate + 7-Cyano-7-carbaguanine (R09978, EC 6.3.4.20). Catalysed by 7-cyano-7-deazaguanine synthase: queC (MORIYA_1630).
Step 8: 7-Cyano-7-carbaguanine => 7-Aminomethyl-7-carbaguanine. 7-Aminomethyl-7-carbaguanine + 2 NADP+ <=> 7-Cyano-7-carbaguanine + 2 NADPH + 2 H+ (R07605, EC 1.7.1.13). Catalysed by 7-cyano-7-deazaguanine reductase: queF (MORIYA_3577).

Further reactions:
  GTP => 2,5-Diamino-6-(5-phospho-D-ribosylamino)pyrimidin-4(3H)-one. GTP + 4 H2O <=> Formate + 2,5-Diamino-6-(5-phospho-D-ribosylamino)pyrimidin-4(3H)-one + 2 Orthophosphate (R00425, EC 3.5.4.25). Catalysed by GTP cyclohydrolase II: ribA (MORIYA_3491); 3,4-dihydroxy 2-butanone 4-phosphate synthase / GTP cyclohydrolase II: ribB (MORIYA_3716).
  7,8-Dihydroneopterin => 7,8-Dihydroxanthopterin. 7,8-Dihydroneopterin + Oxygen <=> 7,8-Dihydroxanthopterin + Formate + Glycolaldehyde (R11037, EC 1.13.11.81). Catalysed by 7,8-dihydroneopterin aldolase/epimerase/oxygenase: folB.
  7,8-Dihydroneopterin <=> 7,8-Dihydromonapterin (R11073, EC 5.1.99.8). Catalysed by 7,8-dihydroneopterin aldolase/epimerase/oxygenase: folB.
  Dihydrofolate <=> Folate. Dihydrofolate + NAD+ <=> Folate + NADH + H+ (R02235, EC 1.5.1.3). Catalysed by dihydrofolate reductase: folA.
  Folate => Tetrahydrofolate. Tetrahydrofolate + 2 NAD+ <=> Folate + 2 NADH + 2 H+ (R00937, EC 1.5.1.3). Catalysed by dihydrofolate reductase: folA.
  Tetrahydrofolate <=> THF-L-glutamate. ATP + Tetrahydrofolate + L-Glutamate <=> ADP + Orthophosphate + THF-L-glutamate (R00942, EC 6.3.2.17). Catalysed by dihydrofolate synthase / folylpolyglutamate synthase: folC.
  Folate => Tetrahydrofolate. Tetrahydrofolate + 2 NADP+ <=> Folate + 2 NADPH + 2 H+ (R00940, EC 1.5.1.3). Catalysed by dihydrofolate reductase: folA.
  Dihydrofolate <=> Folate. Dihydrofolate + NADP+ <=> Folate + NADPH + H+ (R02236, EC 1.5.1.3). Catalysed by dihydrofolate reductase: folA.
  4a-Hydroxytetrahydrobiopterin => Dihydrobiopterin. 4a-Hydroxytetrahydrobiopterin <=> Dihydrobiopterin + H2O (R04734, EC 4.2.1.96). Catalysed by 4a-hydroxytetrahydrobiopterin dehydratase: MORIYA_3886.
  7,8-Dihydrobiopterin => Tetrahydrobiopterin. Tetrahydrobiopterin + NADP+ <=> 7,8-Dihydrobiopterin + NADPH + H+ (R11765, EC 1.5.1.3). Catalysed by dihydrofolate reductase: folA.
  Molybdoenzyme molybdenum cofactor => Guanylyl molybdenum cofactor. Molybdoenzyme molybdenum cofactor + GTP <=> Guanylyl molybdenum cofactor + Diphosphate (R11581, EC 2.7.7.77). Catalysed by molybdenum cofactor guanylyltransferase: mobA (MORIYA_2210).
  Chorismate => 4-Amino-4-deoxychorismate. Chorismate + L-Glutamine <=> 4-Amino-4-deoxychorismate + L-Glutamate (R01716, EC 2.6.1.85). Catalysed by para-aminobenzoate synthetase component II: pabA (MORIYA_2655); para-aminobenzoate synthetase component I: pabB (MORIYA_4007).
  4-Amino-4-deoxychorismate => 4-Aminobenzoate. 4-Amino-4-deoxychorismate <=> 4-Aminobenzoate + Pyruvate (R05553, EC 4.1.3.38). Catalysed by 4-amino-4-deoxychorismate lyase: pabC (MORIYA_4093).
  THF-polyglutamate <=> THF-polyglutamate. ATP + THF-polyglutamate(n) + L-Glutamate <=> ADP + Orthophosphate + THF-polyglutamate(n+1) (R04241, EC 6.3.2.17). Catalysed by dihydrofolate synthase / folylpolyglutamate synthase: folC.

Compounds on the reference map, across all species:
GTP; Tetrahydrofolate; 5-Phospho-alpha-D-ribose 1-diphosphate; 4-Hydroxybenzoate; Chorismate; Glycolaldehyde; Dihydrobiopterin; Tetrahydrobiopterin; Dihydrofolate; Folate; 4-Aminobenzoate; Sepiapterin; Dihydropteroate; 5,6,7,8-Tetrahydromethanopterin; 6-(Hydroxymethyl)-7,8-dihydropterin; 2,5-Diamino-6-(5-phospho-D-ribosylamino)pyrimidin-4(3H)-one; Pyrimidodiazepine; 7,8-Dihydrobiopterin; THF-polyglutamate; 6-Pyruvoyltetrahydropterin; 6-Lactoyl-5,6,7,8-tetrahydropterin; 6-Hydroxymethyl-7,8-dihydropterin diphosphate; 7,8-Dihydroneopterin; 7,8-Dihydroneopterin 3'-triphosphate; Formamidopyrimidine nucleoside triphosphate; 2,5-Diaminopyrimidine nucleoside triphosphate; Molybdopterin; Dihydroneopterin phosphate; Neopterin; 7,8-Dihydromethanopterin; 2,5-Diamino-6-(5'-triphosphoryl-3',4'-trihydroxy-2'-oxopentyl)-amino-4-oxopyrimidine; Biopterin; THF-L-glutamate; 4-Amino-4-deoxychorismate; 4a-Hydroxytetrahydrobiopterin; 7-Cyano-7-carbaguanine; 7-Aminomethyl-7-carbaguanine; Molybdoenzyme molybdenum cofactor; Precursor Z; Tetrahydrosarcinapterin; Adenylated molybdopterin; Guanylyl molybdenum cofactor; 6-Carboxy-5,6,7,8-tetrahydropterin; 7-Carboxy-7-carbaguanine; L-threo-Tetrahydrobiopterin; 4-(beta-D-Ribofuranosyl)aniline 5'-phosphate; N-[(7,8-Dihydropterin-6-yl)methyl]-4-(beta-D-ribofuranosyl)aniline 5'-phosphate; 7,8-Dihydroneopterin 2'-phosphate; 7,8-Dihydroneopterin 2',3'-cyclic phosphate; 5,6,7,8-Tetrahydromonapterin; 7,8-Dihydromonapterin; 7,8-Dihydroxanthopterin; 7,8-Dihydromonapterin 3'-triphosphate; 4-(beta-D-Ribofuranosyl)phenol 5'-phosphate; (8S)-3',8-Cyclo-7,8-dihydroguanosine 5'-triphosphate; Cytidylyl molybdenum cofactor; Thio-molybdenum cofactor; 6-(1'-Hydroxy-2'-oxopropyl)-tetrahydropterin

Modules complete in this genome:
  Tetrahydrofolate biosynthesis, GTP => THF (M00126)
  Molybdenum cofactor biosynthesis, GTP => molybdenum cofactor (M00880)

Related pathways:
  Purine metabolism; Benzoate degradation; Phenylalanine, tyrosine and tryptophan biosynthesis; One carbon pool by folate; Methane metabolism
